L-lysine degradation via saccharopine pathway in Halomonas fontilapidosi

Class: Amino-acid degradation. Proteins placed by automatic annotation (unreviewed entries).

Sub-pathway: glutaryl-CoA from L-lysine
Step 6 of 6: dihydrolipoyllysine-residue succinyltransferase (EC 2.3.1.61). Genes: FHR95_000691 (A0A7W5GYD2)
  N(6)-[(R)-dihydrolipoyl]-L-lysyl-[protein] + succinyl-CoA = N(6)-[(R)-S(8)-succinyldihydrolipoyl]-L-lysyl-[protein] + CoA [RHEA:15213]
